Organism: Mimulus guttatus
Source: PlantRegMap (part 1 of 2)
Method: promoter scan with the factor's binding motif, no further support

Genes with the motif in their promoter (2839):
Migut.G01005, Migut.N02373, Migut.D00874, Migut.D00478, Migut.B01698, Migut.B00207, Migut.N02717, Migut.D00538, Migut.H00350, Migut.K00805, Migut.G00712, Migut.F01555, Migut.G00605, Migut.A01189, Migut.C01156, Migut.N00609, Migut.O00388, Migut.D00416, Migut.O00706, Migut.C00540, Migut.G01154, Migut.F00867, Migut.H01971, Migut.F00938, Migut.G00502,
Migut.N01216, Migut.O00171, Migut.B00013, Migut.E00123, Migut.N03360, Migut.N02158, Migut.A00615, Migut.D01823, Migut.E00466, Migut.H01597, Migut.D01897, Migut.J01450, Migut.G01112, Migut.D02121, Migut.O00188, Migut.H00757, Migut.B00925, Migut.H01734, Migut.O00680, Migut.D01691, Migut.F00942, Migut.D00044, Migut.G00812, Migut.B01324, Migut.H02263,
Migut.D01134, Migut.G00713, Migut.I00662, Migut.D00585, Migut.N01121, Migut.N02583, Migut.H01333, Migut.B00445, Migut.M00143, Migut.J01128, Migut.A01049, Migut.N00650, Migut.N02918, Migut.N00381, Migut.H02540, Migut.M00532, Migut.O00467, Migut.L01249, Migut.F01215, Migut.N00230, Migut.M01777, Migut.E01795, Migut.L01626, Migut.G00403, Migut.K01102,
Migut.J00398, Migut.M01755, Migut.N00507, Migut.J00169, Migut.O00919, Migut.K00928, Migut.F02041, Migut.N02680, Migut.N01786, Migut.N00841, Migut.H00690, Migut.M01323, Migut.O00260, Migut.H01098, Migut.N02059, Migut.H00270, Migut.N02311, Migut.A00920, Migut.C01271, Migut.M00982, Migut.A00433, Migut.G00517, Migut.O00855, Migut.M01025, Migut.N00553,
Migut.A01080, Migut.C00514, Migut.D00533, Migut.A00099, Migut.K00823, Migut.N01931, Migut.K01170, Migut.J01227, Migut.H00922, Migut.N00246, Migut.N03102, Migut.A00336, Migut.G01043, Migut.M01237, Migut.K01079, Migut.A00667, Migut.J01488, Migut.B01138, Migut.C00361, Migut.B01239, Migut.D00881, Migut.M00552, Migut.E00967, Migut.H00395, Migut.H00643,
Migut.B01293, Migut.B01755, Migut.H01697, Migut.N00747, Migut.K01451, Migut.H00760, Migut.J00147, Migut.F01039, Migut.K00760, Migut.H00472, Migut.D01914, Migut.H01756, Migut.N01144, Migut.N02425, Migut.F01208, Migut.B00516, Migut.F01803, Migut.M00092, Migut.K01109, Migut.A00604, Migut.J00898, Migut.N00551, Migut.B01481, Migut.B00075, Migut.N01184,
Migut.B00125, Migut.J01065, Migut.F01233, Migut.B01242, Migut.F01755, Migut.G00982, Migut.F02045, Migut.F00796, Migut.N02131, Migut.O00572, Migut.H02527, Migut.M00484, Migut.K00496, Migut.B01266, Migut.D00815, Migut.B00242, Migut.F00330, Migut.K00181, Migut.B01819, Migut.N00741, Migut.J01391, Migut.O00371, Migut.I00841, Migut.N00322, Migut.O00441,
Migut.N01455, Migut.B01613, Migut.A00551, Migut.C00739, Migut.M01225, Migut.N00909, Migut.J00295, Migut.C01388, Migut.D02110, Migut.I00037, Migut.E00537, Migut.B00183, Migut.C00143, Migut.F00896, Migut.L00392, Migut.D02155, Migut.A00997, Migut.H01430, Migut.D00406, Migut.K01275, Migut.N02232, Migut.F01969, Migut.D00868, Migut.F00819, Migut.H00567,
Migut.B01297, Migut.H02328, Migut.N02893, Migut.K01255, Migut.L01407, Migut.H00865, Migut.B00425, Migut.B00063, Migut.M00634, Migut.D02360, Migut.A00601, Migut.F01587, Migut.N03099, Migut.A00731, Migut.H01159, Migut.D00346, Migut.D01907, Migut.L00390, Migut.F00289, Migut.K00911, Migut.D02243, Migut.L01118, Migut.E00693, Migut.E01459, Migut.E01136,
Migut.M01662, Migut.D01527, Migut.J01752, Migut.C00309, Migut.N01494, Migut.N01316, Migut.M01482, Migut.M01109, Migut.H02279, Migut.N02952, Migut.H00345, Migut.K00492, Migut.D01539, Migut.H00640, Migut.C00164, Migut.F01134, Migut.H00229, Migut.J00576, Migut.O00471, Migut.O00940, Migut.C00162, Migut.K01147, Migut.E00687, Migut.J00045, Migut.G00975,
Migut.J00135, Migut.A00030, Migut.M00820, Migut.E01095, Migut.C01058, Migut.N02573, Migut.J00909, Migut.A00020, Migut.M00051, Migut.A01182, Migut.D01261, Migut.F00984, Migut.J01497, Migut.E01527, Migut.J01794, Migut.N01334, Migut.F02017, Migut.N02879, Migut.F01277, Migut.J01210, Migut.I01100, Migut.F01416, Migut.K01273, Migut.J01246, Migut.F01290,
Migut.F02081, Migut.N00707, Migut.L00053, Migut.M01588, Migut.K00920, Migut.B00595, Migut.M00344, Migut.M00816, Migut.A00101, Migut.M00427, Migut.N02943, Migut.A00136, Migut.N00372, Migut.N00011, Migut.H00824, Migut.N00010, Migut.L00595, Migut.L01207, Migut.H02077, Migut.E01662, Migut.M00610, Migut.N00362, Migut.D00127, Migut.F01243, Migut.D01946,
Migut.B00916, Migut.F00263, Migut.G00561, Migut.A00766, Migut.N02646, Migut.A01230, Migut.F01494, Migut.G00984, Migut.E01541, Migut.A00171, Migut.B00833, Migut.G00688, Migut.H00688, Migut.D00288, Migut.B00996, Migut.H00036, Migut.N00509, Migut.H01186, Migut.G00738, Migut.G01263, Migut.E00965, Migut.N01274, Migut.D01607, Migut.H01134, Migut.J00926,
Migut.D00706, Migut.J01091, Migut.A00782, Migut.F00903, Migut.N01294, Migut.N01149, Migut.C00491, Migut.H02048, Migut.E00006, Migut.C01233, Migut.A00958, Migut.B00655, Migut.O00344, Migut.H01789, Migut.B00048, Migut.N00875, Migut.D02177, Migut.F01945, Migut.H00913, Migut.M01703, Migut.H00905, Migut.H02153, Migut.C01322, Migut.F00463, Migut.C00304,
Migut.N01058, Migut.F01071, Migut.C00306, Migut.I00336, Migut.D01926, Migut.K00574, Migut.B00978, Migut.B01614, Migut.H00246, Migut.F00609, Migut.O00212, Migut.C00044, Migut.N02252, Migut.L00871, Migut.M00900, Migut.N01750, Migut.I00452, Migut.N03314, Migut.H00373, Migut.A00820, Migut.J00293, Migut.L00279, Migut.D00812, Migut.L01334, Migut.H00937,
Migut.M00676, Migut.B01107, Migut.L00465, Migut.D01748, Migut.O00493, Migut.N01394, Migut.E00679, Migut.H02373, Migut.O00494, Migut.N02869, Migut.A00341, Migut.B00898, Migut.E00365, Migut.E00550, Migut.D01246, Migut.H00515, Migut.K01329, Migut.J00447, Migut.D01168, Migut.N01323, Migut.M01455, Migut.G00886, Migut.G00977, Migut.F00927, Migut.H02528,
Migut.M00256, Migut.G00580, Migut.C00447, Migut.L00644, Migut.M00938, Migut.D02168, Migut.G00626, Migut.H00686, Migut.C01088, Migut.D00919, Migut.G00448, Migut.F01162, Migut.L00609, Migut.N02453, Migut.B00666, Migut.L00294, Migut.B01030, Migut.I00201, Migut.L01273, Migut.B01746, Migut.A01238, Migut.N00717, Migut.B01011, Migut.I00128, Migut.C00579,
Migut.B00226, Migut.J01554, Migut.K00070, Migut.M00287, Migut.N00072, Migut.G00997, Migut.B00533, Migut.G00042, Migut.B00940, Migut.D01036, Migut.F00630, Migut.D00150, Migut.M00551, Migut.A01146, Migut.H02248, Migut.H01155, Migut.L00704, Migut.K01360, Migut.H02341, Migut.K00948, Migut.F01393, Migut.F00820, Migut.M00830, Migut.K00536, Migut.J01314,
Migut.M01687, Migut.E01578, Migut.L00641, Migut.M01453, Migut.H01777, Migut.N01372, Migut.J00274, Migut.L01259, Migut.M00258, Migut.G00264, Migut.C00318, Migut.J01473, Migut.H02229, Migut.D02263, Migut.H01072, Migut.B00862, Migut.M00495, Migut.M01334, Migut.C00345, Migut.F01248, Migut.N02919, Migut.E00378, Migut.F00450, Migut.H00048, Migut.G00440,
Migut.B01383, Migut.G00797, Migut.J00081, Migut.K01372, Migut.A00957, Migut.D00849, Migut.N01177, Migut.C00319, Migut.A01025, Migut.D00846, Migut.H00807, Migut.K00258, Migut.E01153, Migut.L00857, Migut.L01549, Migut.B00963, Migut.M01378, Migut.J00643, Migut.A01219, Migut.N01934, Migut.E00590, Migut.M00983, Migut.C01160, Migut.C01392, Migut.N00879,
Migut.B00049, Migut.K01196, Migut.M00327, Migut.L00682, Migut.N02973, Migut.D01625, Migut.N03193, Migut.C01231, Migut.E01213, Migut.N02411, Migut.C00336, Migut.J01703, Migut.E01311, Migut.G00907, Migut.O00699, Migut.O00925, Migut.I00211, Migut.M01721, Migut.D01275, Migut.D01322, Migut.J00479, Migut.G00478, Migut.D01500, Migut.K00573, Migut.J00735,
Migut.I00525, Migut.C00381, Migut.L00286, Migut.G00309, Migut.A01223, Migut.O00710, Migut.E01589, Migut.F01408, Migut.N00892, Migut.O00960, Migut.F00588, Migut.E01191, Migut.F00756, Migut.B01596, Migut.D02160, Migut.M01591, Migut.N02448, Migut.E00858, Migut.M01315, Migut.B01081, Migut.D01749, Migut.B00458, Migut.N02840, Migut.N00690, Migut.A00281,
Migut.B00327, Migut.H01011, Migut.I00764, Migut.G00450, Migut.C01173, Migut.B00237, Migut.E00358, Migut.E00506, Migut.O00841, Migut.H01483, Migut.C00079, Migut.E01300, Migut.D01554, Migut.G00862, Migut.L02014, Migut.H01914, Migut.C00153, Migut.N01488, Migut.J01812, Migut.C00427, Migut.H01244, Migut.L00656, Migut.J01495, Migut.H01669, Migut.E01630,
Migut.N02829, Migut.A01109, Migut.M00232, Migut.G01296, Migut.K00889, Migut.O00636, Migut.K00809, Migut.J01830, Migut.G00524, Migut.A00153, Migut.N03141, Migut.L00322, Migut.N02834, Migut.D01188, Migut.M01847, Migut.D00630, Migut.H00979, Migut.D01660, Migut.E01102, Migut.G00979, Migut.M00765, Migut.N01242, Migut.G00554, Migut.O00817, Migut.L01522,
Migut.J01138, Migut.B01827, Migut.H00520, Migut.E01211, Migut.D01600, Migut.N03031, Migut.H00273, Migut.E00037, Migut.N02464, Migut.D01937, Migut.J01120, Migut.M01829, Migut.L00057, Migut.K00103, Migut.B01695, Migut.E01404, Migut.G00342, Migut.L01365, Migut.M00851, Migut.N00703, Migut.E00199, Migut.J01307, Migut.O00976, Migut.O00273, Migut.N02165,
Migut.K00930, Migut.B00556, Migut.K00584, Migut.A01186, Migut.H01004, Migut.C00286, Migut.N01741, Migut.L00038, Migut.A01170, Migut.L01709, Migut.I00260, Migut.H01150, Migut.H00198, Migut.F00120, Migut.F01321, Migut.D02540, Migut.D01184, Migut.N01768, Migut.A00531, Migut.N00002, Migut.K01491, Migut.E00349, Migut.I00608, Migut.D00350, Migut.D02568,
Migut.H00915, Migut.D02573, Migut.L01888, Migut.H02196, Migut.F01505, Migut.M01818, Migut.F01018, Migut.B00869, Migut.G00895, Migut.N01719, Migut.B00417, Migut.J00049, Migut.B00358, Migut.K00190, Migut.K01178, Migut.J01459, Migut.H02124, Migut.N03260, Migut.H01587, Migut.L01428, Migut.F00777, Migut.D01984, Migut.D02028, Migut.E00572, Migut.N00651,
Migut.H00248, Migut.H01101, Migut.E01387, Migut.A00545, Migut.B00437, Migut.F00568, Migut.N01696, Migut.N02571, Migut.G00824, Migut.E01599, Migut.B00233, Migut.N02000, Migut.N01417, Migut.C00464, Migut.B01799, Migut.J00266, Migut.B00944, Migut.A00462, Migut.I01172, Migut.E01239, Migut.G00601, Migut.J01416, Migut.B00175, Migut.E00157, Migut.D02545,
Migut.B00078, Migut.C01075, Migut.B00988, Migut.D02185, Migut.L01008, Migut.C01070, Migut.H02257, Migut.D01242, Migut.H01194, Migut.J01179, Migut.D01019, Migut.J00142, Migut.L01818, Migut.G01294, Migut.E01415, Migut.M00577, Migut.F01634, Migut.F00364, Migut.F01818, Migut.L01469, Migut.G00722, Migut.E00589, Migut.G00429, Migut.E00197, Migut.D02266,
Migut.H00989, Migut.F01101, Migut.A00556, Migut.N00263, Migut.I00117, Migut.H00579, Migut.C00150, Migut.N03118, Migut.B00586, Migut.K01152, Migut.I00788, Migut.C00203, Migut.D01759, Migut.A00795, Migut.A01215, Migut.K01483, Migut.H00189, Migut.C00530, Migut.O00519, Migut.F02033, Migut.G00919, Migut.F01617, Migut.B01105, Migut.J00848, Migut.H01410,
Migut.N00315, Migut.N03105, Migut.G01068, Migut.I00936, Migut.F00667, Migut.N02080, Migut.J01379, Migut.F01383, Migut.N01675, Migut.H00661, Migut.L01304, Migut.K01259, Migut.C00949, Migut.F01805, Migut.E00444, Migut.O00451, Migut.I00412, Migut.E01683, Migut.L00208, Migut.O00675, Migut.C00307, Migut.F00367, Migut.N03204, Migut.H00166, Migut.N02660,
Migut.A00191, Migut.H00266, Migut.C00225, Migut.D02546, Migut.M00829, Migut.D00313, Migut.N00785, Migut.H00803, Migut.L01417, Migut.H02262, Migut.B01882, Migut.H02222, Migut.H01918, Migut.G00901, Migut.E00665, Migut.E00731, Migut.D00920, Migut.E00486, Migut.F00702, Migut.D01525, Migut.C00978, Migut.B00855, Migut.H00130, Migut.B00338, Migut.G01137,
Migut.C00910, Migut.M00139, Migut.E00563, Migut.G00161, Migut.M01281, Migut.M00873, Migut.K01084, Migut.A00696, Migut.M00515, Migut.O00287, Migut.D01186, Migut.I00592, Migut.E01433, Migut.C00702, Migut.N01778, Migut.D01127, Migut.G00905, Migut.E00243, Migut.E01086, Migut.O00764, Migut.J00546, Migut.N03073, Migut.K00220, Migut.N00119, Migut.M00464,
Migut.M01924, Migut.B00341, Migut.E00934, Migut.N00370, Migut.H01926, Migut.A00778, Migut.A01087, Migut.B01046, Migut.G00795, Migut.C00489, Migut.A00541, Migut.K01095, Migut.E00808, Migut.L01234, Migut.J01308, Migut.L00260, Migut.D01794, Migut.D01985, Migut.I00237, Migut.A00602, Migut.H00490, Migut.L00179, Migut.J00455, Migut.A00553, Migut.A01222,
Migut.M01922, Migut.D00427, Migut.H01849, Migut.D00927, Migut.L00843, Migut.A00268, Migut.F01638, Migut.M00197, Migut.E00033, Migut.B01366, Migut.H02141, Migut.N02108, Migut.J00053, Migut.E01320, Migut.M01228, Migut.F00347, Migut.A00339, Migut.M00629, Migut.B01496, Migut.E00082, Migut.F00475, Migut.D00750, Migut.C00417, Migut.H01250, Migut.I00613,
Migut.N01395, Migut.M00720, Migut.M00475, Migut.I01050, Migut.B01292, Migut.O00286, Migut.D01836, Migut.H01867, Migut.I00291, Migut.N01969, Migut.N00360, Migut.N02288, Migut.N01999, Migut.N00350, Migut.M01769, Migut.N02356, Migut.D01841, Migut.N01927, Migut.J00381, Migut.O00868, Migut.H00539, Migut.D01737, Migut.H00994, Migut.M00714, Migut.E00826,
Migut.B00107, Migut.N01014, Migut.N00422, Migut.M01146, Migut.J01515, Migut.N03285, Migut.J00085, Migut.M01098, Migut.D02311, Migut.B00648, Migut.L01693, Migut.M00238, Migut.F01566, Migut.O00222, Migut.M00496, Migut.N01568, Migut.M00704, Migut.E00651, Migut.D00421, Migut.K00397, Migut.L00577, Migut.O00619, Migut.L00287, Migut.H02031, Migut.D00754,
Migut.A00606, Migut.E01504, Migut.F00012, Migut.G00520, Migut.M01476, Migut.F01922, Migut.B00505, Migut.D01657, Migut.B01672, Migut.H02071, Migut.K00421, Migut.D01938, Migut.K01167, Migut.M01026, Migut.G00005, Migut.K00048, Migut.L00506, Migut.L00855, Migut.N03070, Migut.M01123, Migut.F01418, Migut.B00208, Migut.B00017, Migut.N01202, Migut.O00716,
Migut.F01668, Migut.F01110, Migut.N03002, Migut.M00712, Migut.H02010, Migut.H01769, Migut.O00654, Migut.K00796, Migut.H00949, Migut.J00418, Migut.F00205, Migut.L01506, Migut.B01106, Migut.B00724, Migut.O00447, Migut.N02878, Migut.I00762, Migut.A00321, Migut.D00310, Migut.N01424, Migut.E00068, Migut.D00689, Migut.D00096, Migut.B01624, Migut.M00874,
Migut.I00772, Migut.N00699, Migut.A01239, Migut.D01658, Migut.D00297, Migut.G00942, Migut.D01875, Migut.D00877, Migut.D01294, Migut.M00867, Migut.H01193, Migut.J01751, Migut.F00752, Migut.N02340, Migut.D00294, Migut.C01265, Migut.E01297, Migut.D01148, Migut.A00294, Migut.A00983, Migut.O00934, Migut.F00982, Migut.I00872, Migut.C00625, Migut.E00782,
Migut.M01684, Migut.H01157, Migut.N02940, Migut.K00353, Migut.H00069, Migut.F02101, Migut.F01660, Migut.A00455, Migut.N00116, Migut.H01179, Migut.B00980, Migut.H01010, Migut.B01047, Migut.D01241, Migut.J00809, Migut.B00937, Migut.J00012, Migut.F01503, Migut.N01769, Migut.L01351, Migut.L01257, Migut.N00698, Migut.F02082, Migut.L01881, Migut.N02651,
Migut.D00011, Migut.N01193, Migut.H01829, Migut.D00495, Migut.F01626, Migut.J01514, Migut.A00131, Migut.B00669, Migut.O00844, Migut.G00717, Migut.B01279, Migut.B00526, Migut.L00313, Migut.B01359, Migut.M01528, Migut.L00282, Migut.N00515, Migut.N02161, Migut.E01531, Migut.B00178, Migut.B01396, Migut.E00600, Migut.N01823, Migut.J00540, Migut.K01153,
Migut.B00280, Migut.J01020, Migut.O00941, Migut.D01208, Migut.D00312, Migut.O00077, Migut.O00762, Migut.O00932, Migut.G01003, Migut.N00213, Migut.N01928, Migut.C00812, Migut.E00052, Migut.E01272, Migut.F01894, Migut.N00039, Migut.N00771, Migut.D00373, Migut.M00638, Migut.A01184, Migut.C00218, Migut.B00335, Migut.L01560, Migut.N02739, Migut.O00239,
Migut.E00622, Migut.M00681, Migut.A00047, Migut.N00202, Migut.F01530, Migut.M01948, Migut.M00609, Migut.L01675, Migut.G00239, Migut.B01734, Migut.D01221, Migut.N01145, Migut.A00518, Migut.J00385, Migut.A01191, Migut.I01185, Migut.D00514, Migut.H00055, Migut.C00199, Migut.O00243, Migut.B00607, Migut.K01005, Migut.G00281, Migut.D00616, Migut.A00014,
Migut.I00911, Migut.K01232, Migut.A00436, Migut.K01347, Migut.B01172, Migut.D01024, Migut.B01198, Migut.E00836, Migut.E00949, Migut.J00073, Migut.D02204, Migut.I01102, Migut.D02176, Migut.E01615, Migut.M00305, Migut.F00952, Migut.J01321, Migut.L01984, Migut.M01981, Migut.C00954, Migut.G01285, Migut.E01064, Migut.N00938, Migut.L00741, Migut.J01250,
Migut.N01497, Migut.F01960, Migut.E00257, Migut.H01136, Migut.O00626, Migut.O00333, Migut.D00053, Migut.B01264, Migut.M00637, Migut.M01869, Migut.G01251, Migut.O00437, Migut.M00870, Migut.O00656, Migut.H01920, Migut.N00313, Migut.A00584, Migut.H01555, Migut.O00676, Migut.J01326, Migut.D02522, Migut.H02074, Migut.D01001, Migut.K00450, Migut.J01303,
Migut.K00662, Migut.K01183, Migut.N00642, Migut.I00766, Migut.F01225, Migut.B00590, Migut.M01967, Migut.B00471, Migut.H00960, Migut.D02385, Migut.D02345, Migut.H01935, Migut.H02524, Migut.K00782, Migut.D02228, Migut.H02009, Migut.L01080, Migut.D02195, Migut.M01513, Migut.B01750, Migut.G00981, Migut.A00568, Migut.N02836, Migut.E00372, Migut.D02457,
Migut.M00621, Migut.F01799, Migut.M01722, Migut.B01108, Migut.L00732, Migut.M00892, Migut.L01510, Migut.E01058, Migut.I00106, Migut.C00532, Migut.L01147, Migut.M01900, Migut.E00733, Migut.E01670, Migut.L01191, Migut.K00332, Migut.B01171, Migut.J00118, Migut.O00399, Migut.N03229, Migut.O00377, Migut.L00550, Migut.N01596, Migut.O00538, Migut.H00470,
Migut.D00262, Migut.H01354, Migut.N03149, Migut.A00481, Migut.L00562, Migut.M00291, Migut.N01633, Migut.G01183, Migut.A01216, Migut.E00652, Migut.C01246, Migut.O00805, Migut.I00940, Migut.D00316, Migut.M01689, Migut.K00953, Migut.A00274, Migut.A01185, Migut.E01361, Migut.F00860, Migut.D01447, Migut.D01851, Migut.G01148, Migut.F01796, Migut.D00968,
Migut.K00082, Migut.I00335, Migut.F01798, Migut.I01063, Migut.M01673, Migut.C00693, Migut.H00217, Migut.B01416, Migut.F01947, Migut.B01068, Migut.D02539, Migut.D02490, Migut.D01309, Migut.K00598, Migut.K01192, Migut.D02261, Migut.F01680, Migut.J01252, Migut.I00606, Migut.C00713, Migut.C00015, Migut.F01882, Migut.G00985, Migut.L01397, Migut.F00870,
Migut.D02598, Migut.B00749, Migut.L00787, Migut.D01072, Migut.O00792, Migut.H02070, Migut.D02538, Migut.C00640, Migut.H00451, Migut.G00176, Migut.G00739, Migut.J00642, Migut.C01262, Migut.F01697, Migut.E00911, Migut.E00212, Migut.C01123, Migut.H02499, Migut.H01462, Migut.L00087, Migut.J01734, Migut.E01727, Migut.N01032, Migut.A00154, Migut.L01402,
Migut.M00333, Migut.E00922, Migut.E00613, Migut.F01590, Migut.K00243, Migut.K01218, Migut.G00551, Migut.N03011, Migut.N02439, Migut.K00007, Migut.A00516, Migut.L01994, Migut.G00838, Migut.N02758, Migut.J00822, Migut.J01281, Migut.G00029, Migut.G00154, Migut.H00508, Migut.N02289, Migut.G01038, Migut.J01513, Migut.J01613, Migut.N02329, Migut.H01018,
Migut.N00712, Migut.A01147, Migut.C00400, Migut.B00018, Migut.B01771, Migut.M01776, Migut.J00352, Migut.F00800, Migut.N01668, Migut.F02016, Migut.D01887, Migut.A00658, Migut.M00250, Migut.F01584, Migut.N03038, Migut.N03083, Migut.O00639, Migut.N01500, Migut.C00675, Migut.K01489, Migut.A00258, Migut.N00591, Migut.M01688, Migut.L00353, Migut.I01165,
Migut.B00415, Migut.H00393, Migut.J01286, Migut.E00783, Migut.N00179, Migut.B00397, Migut.B01680, Migut.J01753, Migut.N02462, Migut.M02008, Migut.K00614, Migut.N00718, Migut.E00462, Migut.L01265, Migut.J01785, Migut.J01811, Migut.I00459, Migut.M01723, Migut.M00338, Migut.D02165, Migut.M01575, Migut.F01001, Migut.M01404, Migut.M01614, Migut.N02349,
Migut.K00237, Migut.E01519, Migut.G00234, Migut.I00161, Migut.J01866, Migut.O00279, Migut.I00792, Migut.H01650, Migut.G01300, Migut.E00635, Migut.M02031, Migut.D00830, Migut.H02227, Migut.E01399, Migut.I00558, Migut.K00879, Migut.I00534, Migut.N00089, Migut.O00815, Migut.N00531, Migut.B00426, Migut.E01593, Migut.L00742, Migut.O00791, Migut.F00332,
Migut.N00382, Migut.I00308, Migut.D00104, Migut.E00627, Migut.H00914, Migut.K00065, Migut.L00078, Migut.N02760, Migut.F01807, Migut.O00770, Migut.B00517, Migut.H00201, Migut.N01766, Migut.J01470, Migut.B01763, Migut.O00394, Migut.D00055, Migut.L01732, Migut.J00268, Migut.O00977, Migut.H01392, Migut.M01393, Migut.H00281, Migut.D00871, Migut.A00426,
Migut.H01819, Migut.H00368, Migut.D02098, Migut.N03189, Migut.N02147, Migut.N00584, Migut.I00871, Migut.H00140, Migut.M01912, Migut.C00339, Migut.H01794, Migut.O00965, Migut.F00210, Migut.A00057, Migut.M00054, Migut.C01025, Migut.M01407, Migut.D02423, Migut.I00071, Migut.G01078, Migut.G00678, Migut.L00089, Migut.F00902, Migut.H02394, Migut.N02489

Regulon: Migut.C00778 targets
